# Protein biosynthesis > organelle machinery > mitochondrial ribosome biogenesis > large ribosomal subunit proteome > component uL17m

Organism: Oryza sativa Japonica Group
Source: MapMan bin assignment (MapMan store resource 541)

Genes assigned to this bin (2):
- LOC4327382 (uncharacterized LOC4327382)
- LOC4339018 (uncharacterized LOC4339018)

Identifier: 17.6.1.2.15
Parent bin: Protein biosynthesis > organelle machinery > mitochondrial ribosome biogenesis > large ribosomal subunit proteome
